# Haus4
Organism: Rattus norvegicus (translated from human by orthology)
Identifier: A0A9K3Y7C0

Regulation collected from pathway and interaction resources:
1. A0A0G2JSI8 regulates transcription of Haus4 [HTRIdb; PMID 20610535]
2. Foxp3 regulates transcription of Haus4 [HTRIdb; PMID 20554955]
3. Binding partners, no direction known: Haus1 [DIP, HINT, IntAct; PMID 25173975, 19369198, 36114186, 27107012]